Organism: Thiomicrorhabdus sediminis. Proteins placed by automatic annotation (unreviewed entries).

Sub-pathway: L-seryl-tRNA(Sec) from L-serine and tRNA(Sec)
Step 1 of 1: serine--tRNA ligase (EC 6.1.1.11). Genes: serS (FE785_04040, A0A4P9K4M4)
  tRNA(Sec) + L-serine + ATP = L-seryl-tRNA(Sec) + AMP + diphosphate + H(+) [RHEA:42580]
  tRNA(Ser) + L-serine + ATP = L-seryl-tRNA(Ser) + AMP + diphosphate + H(+) [RHEA:12292]

Pathway: selenocysteinyl-tRNA(Sec) biosynthesis (aminoacyl-trna biosynthesis) in Thiomicrorhabdus sediminis.
